D-alanine biosynthesis in Thermosulfuriphilus ammonigenes

Class: Amino-acid biosynthesis. Proteins placed by automatic annotation (unreviewed entries).

Sub-pathway: D-alanine from L-alanine
Step 1 of 1: alanine racemase (EC 5.1.1.1). Genes: alr (G4V39_04075, A0A6G7PVQ5)
  L-alanine = D-alanine [RHEA:20249]
